# Peroxisome - Monodelphis domestica (gray short-tailed opossum)
KEGG pathway mdo04146
Organism: Monodelphis domestica (gray short-tailed opossum) (Eukaryotes > Animals > Mammals > Didelphimorphia)
Projected from a reference pathway through KEGG orthologs, so not all of it need apply to this organism.
Class: Cellular Processes > Transport and catabolism

Peroxisomes are essential organelles that play a key role in redox signalling and lipid homeostasis. They contribute to many crucial metabolic processes such as fatty acid oxidation, biosynthesis of ether lipids and free radical detoxification. The biogenesis of peroxisomes starts with the early peroxins PEX3, PEX16 and PEX19 and proceeds via several steps. The import of membrane proteins into peroxisomes needs PEX19 for recognition, targeting and insertion via docking at PEX3. Matrix proteins in the cytosol are recognized by peroxisomal targeting signals (PTS) and transported to the docking complex at the peroxisomal membrane. Peroxisomes' deficiencies lead to severe and often fatal inherited peroxisomal disorders (PD). PDs are usually classified in two groups. The first group is disorders of peroxisome biogenesis which include Zellweger syndrome, and the second group is single peroxisomal enzyme deficiencies.

## Interactions and regulation (reference wiring, genes placed by orthology)
PEX1 is linked to PEX6 (relation type not given).
PEX6 is linked to PEX26 (relation type not given).
PEX7 is linked to PEX5L/PEX5 (relation type not given).
PEX5L/PEX5 is linked to PEX14 (relation type not given).
PEX13 is linked to PEX14 (relation type not given).

## Genes
HMGCL (100010594): 3-hydroxymethyl-3-methylglutaryl-CoA lyase [K01640; EC 4.1.3.4]
NUDT13 (100010627): nudix hydrolase 13 [K03426; EC 3.6.1.22]
PEX6 (100010671): peroxisomal biogenesis factor 6 [K13339; EC 3.6.4.-]
PEX5L (100010787): peroxisomal biogenesis factor 5 like [K13342]
PEX16 (100011482): peroxisomal biogenesis factor 16 [K13335]
GSTK1 (100011709): glutathione S-transferase kappa 1 [K13299; EC 2.5.1.18]
ACSL1 (100012070): acyl-CoA synthetase long-chain family member 1 [K01897; EC 6.2.1.3]
CRAT (100012605): carnitine O-acetyltransferase [K00624; EC 2.3.1.7]
HAO2 (100012628): hydroxyacid oxidase 2 [K11517; EC 1.1.3.15]
PEX11B (100012909): peroxisomal biogenesis factor 11 beta [K13352]
NUDT19 (100013178): nudix hydrolase 19 [K13355; EC 3.6.1.77]
FAR2 (100013219): fatty acyl-CoA reductase 2 [K13356; EC 1.2.1.84]
PRDX1 (100013335): peroxiredoxin 1 [K13279; EC 1.11.1.24]
ACSL4 (100013435): acyl-CoA synthetase long-chain family member 4 [K01897; EC 6.2.1.3]
ECH1 (100013539): enoyl-CoA hydratase 1 [K12663; EC 5.3.3.21]
100013660: peroxisomal trans-2-enoyl-CoA reductase-like [K07753; EC 1.3.1.38]
100013785: peroxisomal trans-2-enoyl-CoA reductase-like [K07753; EC 1.3.1.38]
PHYH (100014074): phytanoyl-CoA 2-hydroxylase [K00477; EC 1.14.11.18]
MPV17L2 (100014147): MPV17 mitochondrial inner membrane protein like 2 [K13348]
NUDT7 (100014208): nudix hydrolase 7 [K17879; EC 3.6.1.77]
SOD1 (100014993): superoxide dismutase 1 [K04565; EC 1.15.1.1]
IDH2 (100015156): isocitrate dehydrogenase (NADP(+)) 2, mitochondrial [K00031; EC 1.1.1.42]
NUDT12 (100015443): nudix hydrolase 12 [K03426; EC 3.6.1.22]
AMACR (100015444): alpha-methylacyl-CoA racemase [K01796; EC 5.1.99.4]
ACSL3 (100015666): acyl-CoA synthetase long-chain family member 3 [K01897; EC 6.2.1.3]
PEX11A (100015764): peroxisomal biogenesis factor 11 alpha [K13351]
MVK (100016213): mevalonate kinase [K00869; EC 2.7.1.36]
PEX5 (100016946): peroxisomal biogenesis factor 5 [K13342]
100017693: acyl-coenzyme [K00659; EC 2.3.1.65, 3.1.2.27, 3.1.2.2]
SCP2 (100017946): sterol carrier protein 2 [K08764; EC 2.3.1.176]
ACSL6 (100018120): acyl-CoA synthetase long-chain family member 6 [K01897; EC 6.2.1.3]
HMGCLL1 (100018233): 3-hydroxymethyl-3-methylglutaryl-CoA lyase like 1 [K01640; EC 4.1.3.4]
PEX10 (100018530): peroxisomal biogenesis factor 10 [K13346; EC 2.3.2.27]
PXMP2 (100019260): peroxisomal membrane protein 2 [K13347]
ABCD2 (100019263): ATP binding cassette subfamily [K05676; EC 7.6.2.4]
AGPS (100019424): alkylglycerone phosphate synthase [K00803; EC 2.5.1.26]
ACOX3 (100019995): acyl-CoA oxidase 3, pristanoyl [K00232; EC 1.3.3.6]
DECR2 (100020025): 2,4-dienoyl-CoA reductase 2 [K13237; EC 1.3.1.124]
ECI2 (100020890): enoyl-CoA delta isomerase 2 [K13239; EC 5.3.3.8]
PMVK (100021196): phosphomevalonate kinase [K13273; EC 2.7.4.2]
PRDX5 (100021266): peroxiredoxin 5 [K11187; EC 1.11.1.24]
PEX12 (100021388): peroxisomal biogenesis factor 12 [K13345]
PEX1 (100021560): peroxisomal biogenesis factor 1 [K13338; EC 3.6.4.-]
ACAA1 (100021694): acetyl-CoA acyltransferase 1 [K07513; EC 2.3.1.16]
FAR1 (100021793): fatty acyl-CoA reductase 1 [K13356; EC 1.2.1.84]
ACOT8 (100021873): acyl-CoA thioesterase 8 [K11992; EC 3.1.2.27]
PEX26 (100022137): peroxisomal biogenesis factor 26 [K13340]
ACOX1 (100022432): acyl-CoA oxidase 1 [K00232; EC 1.3.3.6]
BAAT (100023136): bile acid-CoA:amino acid N-acyltransferase [K00659; EC 2.3.1.65, 3.1.2.27, 3.1.2.2]
MPV17L (100023520): MPV17 mitochondrial inner membrane protein like [K13349]
ABCD4 (100023941): ATP binding cassette subfamily [K05678; EC 7.6.2.8]
NOS2 (100024271): nitric oxide synthase 2 [K13241; EC 1.14.13.39]
DAO (100024682): D-amino acid oxidase [K00273; EC 1.4.3.3]
PIPOX (100025469): pipecolic acid and sarcosine oxidase [K00306; EC 1.5.3.1, 1.5.3.7]
SLC27A2 (100025984): solute carrier family 27 member 2 [K08746; EC 6.2.1.-, 6.2.1.3]
PEX3 (100026377): peroxisomal biogenesis factor 3 [K13336]
EHHADH (100026751): enoyl-CoA hydratase and 3-hydroxyacyl CoA dehydrogenase [K07514; EC 4.2.1.17, 1.1.1.35, 5.3.3.8]
CROT (100027224): carnitine O-octanoyltransferase [K05940; EC 2.3.1.137]
PEX2 (100027546): peroxisomal biogenesis factor 2 [K06664; EC 2.3.2.27, 2.3.2.36]
MLYCD (100027732): malonyl-CoA decarboxylase [K01578; EC 4.1.1.9]
ACSL5 (100027738): acyl-CoA synthetase long-chain family member 5 [K01897; EC 6.2.1.3]
SLC25A17 (100027871): solute carrier family 25 member 17 [K13354]
ABCD1 (100027916): ATP binding cassette subfamily [K05675; EC 7.6.2.4]
HSD17B4 (100028098): hydroxysteroid 17-beta dehydrogenase 4 [K12405; EC 1.1.1.-, 4.2.1.107, 4.2.1.119]
ACOX2 (100028782): acyl-CoA oxidase 2 [K10214; EC 1.17.99.3]
DDO (100029260): D-aspartate oxidase [K00272; EC 1.4.3.1]
ABCD3 (100029338): ATP binding cassette subfamily [K05677; EC 7.6.2.4]
GNPAT (100029521): glyceronephosphate O-acyltransferase [K00649; EC 2.3.1.42]
PEX19 (100029711): peroxisomal biogenesis factor 19 [K13337]
HACL1 (100030500): 2-hydroxyacyl-CoA lyase 1 [K12261; EC 4.1.2.63]
EPHX2 (100030580): epoxide hydrolase 2 [K08726; EC 3.3.2.10, 3.1.3.76]
DHRS4 (100030652): dehydrogenase/reductase SDR family member 4 [K11147; EC 1.1.-.-]
XDH (100031481): xanthine dehydrogenase [K00106; EC 1.17.1.4, 1.17.3.2]
CAT (100031495): catalase [K03781; EC 1.11.1.6]
PEX7 (100031538): peroxisomal biogenesis factor 7 [K13341]
PEX13 (100031942): peroxisomal biogenesis factor 13 [K13344]
PXMP4 (100032299): peroxisomal membrane protein 4 [K13350]
SOD2 (100032426): superoxide dismutase 2 [K04564; EC 1.15.1.1]
HAO1 (100033283): hydroxyacid oxidase 1 [K11517; EC 1.1.3.15]
AGXT (100616909): alanine-glyoxylate aminotransferase [K00830; EC 2.6.1.44, 2.6.1.45, 2.6.1.51]
PEX11G (100617731): peroxisomal biogenesis factor 11 gamma [K13353]
PAOX (100618593): polyamine oxidase [K00308; EC 1.5.3.13]
PEX14 (100618761): peroxisomal biogenesis factor 14 [K13343]
MPV17 (100619063): MPV17, mitochondrial inner membrane protein [K13348]
103105104: glutathione S-transferase kappa 1-like [K13299; EC 2.5.1.18]
IDH1 (751083): isocitrate dehydrogenase (NADP(+)) 1, cytosolic [K00031; EC 1.1.1.42]

## Related pathways
Fatty acid degradation; Primary bile acid biosynthesis; Purine metabolism; Glycerophospholipid metabolism; Ether lipid metabolism; Retinol metabolism; Terpenoid backbone biosynthesis; PPAR signaling pathway
